IMP biosynthesis via salvage pathway in Leptospirillum ferriphilum YSK

Class: Purine metabolism. Proteins placed by automatic annotation (unreviewed entries).

Sub-pathway: IMP from hypoxanthine
Step 1 of 1: hypoxanthine phosphoribosyltransferase (EC 2.4.2.8). Genes: Y981_10115 (A0A059Y0I9)
  GMP + diphosphate = guanine + 5-phospho-alpha-D-ribose 1-diphosphate [RHEA:25424]
  IMP + diphosphate = hypoxanthine + 5-phospho-alpha-D-ribose 1-diphosphate [RHEA:17973]
